Organism: Asparagus officinalis
Source: MapMan bin assignment (PLAZA 5.0)

O-galactosyltransferase (5):
evm.TU.AsparagusV1_06.1.V1.1, evm.TU.AsparagusV1_07.3857.V1.1, evm.TU.AsparagusV1_03.1123.V1.1, evm.TU.AsparagusV1_06.1903.V1.1, evm.TU.AsparagusV1_07.3450.V1.1

Subgroup 2 (1):
evm.TU.AsparagusV1_05.2712.V1.1

MapMan bin: Cell wall organisation > cell wall proteins > hydroxyproline-rich glycoprotein activities > arabinogalactan-protein activities > arabinogalactan protein glycosylation
Identifier: 21.4.1.1.5
Parent bin: Cell wall organisation > cell wall proteins > hydroxyproline-rich glycoprotein activities > arabinogalactan-protein activities
Child terms with annotated genes: Cell wall organisation > cell wall proteins > hydroxyproline-rich glycoprotein activities > arabinogalactan-protein activities > arabinogalactan protein glycosylation > hydroxyproline O-galactosyltransferase (GALT) (5); Cell wall organisation > cell wall proteins > hydroxyproline-rich glycoprotein activities > arabinogalactan-protein activities > arabinogalactan protein glycosylation > hydroxyproline-O-galactosyltransferase (HPGT) (1)
